# Aminoacyl-tRNA biosynthesis - Vibrio anguillarum NB10
KEGG pathway vau00970
Organism: Vibrio anguillarum NB10 (Prokaryotes > Bacteria > other Gammaproteobacteria > Vibrio)
Derived from the reference map by orthology, which does not show that the pathway is active here.
Class: Genetic Information Processing > Translation

Reactions:
- L-Tyrosine => L-Tyrosyl-tRNA(Tyr). ATP + L-Tyrosine + tRNA(Tyr) <=> AMP + Diphosphate + L-Tyrosyl-tRNA(Tyr) (R02918, EC 6.1.1.1). Catalysed by tyrosyl-tRNA synthetase: tyrS1 (VANGNB10_cII0229c), tyrS-2 (VANGNB10_cI0529).
- L-Alanine => L-Alanyl-tRNA. ATP + L-Alanine + tRNA(Ala) <=> AMP + Diphosphate + L-Alanyl-tRNA (R03038, EC 6.1.1.7). Catalysed by alanyl-tRNA synthetase: alaS (VANGNB10_cI0450).
- L-Arginine => L-Arginyl-tRNA(Arg). ATP + L-Arginine + tRNA(Arg) <=> AMP + Diphosphate + L-Arginyl-tRNA(Arg) (R03646, EC 6.1.1.19). Catalysed by arginyl-tRNA synthetase: argS (VANGNB10_cI1885).
- L-Asparagine => L-Asparaginyl-tRNA(Asn). ATP + L-Asparagine + tRNA(Asn) <=> AMP + Diphosphate + L-Asparaginyl-tRNA(Asn) (R03648, EC 6.1.1.22). Catalysed by asparaginyl-tRNA synthetase: asnS (VANGNB10_cI1401).
- L-Cysteine => L-Cysteinyl-tRNA(Cys). ATP + L-Cysteine + tRNA(Cys) <=> AMP + Diphosphate + L-Cysteinyl-tRNA(Cys) (R03650, EC 6.1.1.16). Catalysed by cysteinyl-tRNA synthetase: cysS (VANGNB10_cI1676c).
- L-Glutamine => Glutaminyl-tRNA. ATP + L-Glutamine + tRNA(Gln) <=> AMP + Diphosphate + Glutaminyl-tRNA (R03652, EC 6.1.1.18). Catalysed by glutaminyl-tRNA synthetase: glnS (VANGNB10_cI0868).
- Glycine => Glycyl-tRNA(Gly). ATP + Glycine + tRNA(Gly) <=> AMP + Diphosphate + Glycyl-tRNA(Gly) (R03654, EC 6.1.1.14). Catalysed by glycyl-tRNA synthetase alpha chain: glyQ (VANGNB10_cI0018c); glycyl-tRNA synthetase beta chain: glyS (VANGNB10_cI0017c).
- L-Histidine => L-Histidyl-tRNA(His). ATP + L-Histidine + tRNA(His) <=> AMP + Diphosphate + L-Histidyl-tRNA(His) (R03655, EC 6.1.1.21). Catalysed by histidyl-tRNA synthetase: hisS (VANGNB10_cI0674).
- L-Isoleucine => L-Isoleucyl-tRNA(Ile). ATP + L-Isoleucine + tRNA(Ile) <=> AMP + Diphosphate + L-Isoleucyl-tRNA(Ile) (R03656, EC 6.1.1.5). Catalysed by isoleucyl-tRNA synthetase: ileS (VANGNB10_cI0609).
- L-Leucine => L-Leucyl-tRNA. ATP + L-Leucine + tRNA(Leu) <=> AMP + Diphosphate + L-Leucyl-tRNA (R03657, EC 6.1.1.4). Catalysed by leucyl-tRNA synthetase: leuS (VANGNB10_cI0831c).
- L-Lysine => L-Lysyl-tRNA. ATP + L-Lysine + tRNA(Lys) <=> AMP + Diphosphate + L-Lysyl-tRNA (R03658, EC 6.1.1.6). Catalysed by lysyl-tRNA synthetase, class II: lysU (VANGNB10_cI0563).
- L-Methionine => L-Methionyl-tRNA. ATP + L-Methionine + tRNA(Met) <=> AMP + Diphosphate + L-Methionyl-tRNA (R03659, EC 6.1.1.10). Catalysed by methionyl-tRNA synthetase: metG (VANGNB10_cI0913c).
- L-Methionyl-tRNA + 10-Formyltetrahydrofolate <=> Tetrahydrofolate + N-Formylmethionyl-tRNA (R03940, EC 2.1.2.9). Catalysed by methionyl-tRNA formyltransferase: fmt (VANGNB10_cI0055c).
- L-Phenylalanine => L-Phenylalanyl-tRNA(Phe). ATP + L-Phenylalanine + tRNA(Phe) <=> AMP + Diphosphate + L-Phenylalanyl-tRNA(Phe) (R03660, EC 6.1.1.20). Catalysed by phenylalanyl-tRNA synthetase alpha chain: pheS (VANGNB10_cI1549c); phenylalanyl-tRNA synthetase beta chain: pheT (VANGNB10_cI1548c).
- L-Proline => L-Prolyl-tRNA(Pro). ATP + L-Proline + tRNA(Pro) <=> AMP + Diphosphate + L-Prolyl-tRNA(Pro) (R03661, EC 6.1.1.15). Catalysed by prolyl-tRNA synthetase: proS (VANGNB10_cI0755c).
- L-Serine => L-Seryl-tRNA(Ser). ATP + L-Serine + tRNA(Ser) <=> AMP + Diphosphate + L-Seryl-tRNA(Ser) (R03662, EC 6.1.1.11). Catalysed by seryl-tRNA synthetase: serS (VANGNB10_cI1731c).
- L-Threonine => L-Threonyl-tRNA(Thr). ATP + L-Threonine + tRNA(Thr) <=> AMP + Diphosphate + L-Threonyl-tRNA(Thr) (R03663, EC 6.1.1.3). Catalysed by threonyl-tRNA synthetase: thrS (VANGNB10_cII0346).
- L-Tryptophan => L-Tryptophanyl-tRNA(Trp). ATP + L-Tryptophan + tRNA(Trp) <=> AMP + Diphosphate + L-Tryptophanyl-tRNA(Trp) (R03664, EC 6.1.1.2). Catalysed by tryptophanyl-tRNA synthetase: trpS (VANGNB10_cI2377c).
- L-Valine => L-Valyl-tRNA(Val). ATP + L-Valine + tRNA(Val) <=> AMP + Diphosphate + L-Valyl-tRNA(Val) (R03665, EC 6.1.1.9). Catalysed by valyl-tRNA synthetase: valS (VANGNB10_cI2258).
- L-Aspartate => L-Aspartyl-tRNA(Asp). tRNA(Asp) + L-Aspartate + ATP <=> L-Aspartyl-tRNA(Asp) + Diphosphate + AMP (R05577, EC 6.1.1.12). Catalysed by aspartyl-tRNA synthetase: aspS (VANGNB10_cI1107).
- L-Glutamate => L-Glutamyl-tRNA(Glu). tRNA(Glu) + L-Glutamate + ATP <=> L-Glutamyl-tRNA(Glu) + Diphosphate + AMP (R05578, EC 6.1.1.17). Catalysed by glutamyl-tRNA synthetase: gltX (VANGNB10_cI2008c).
- L-Serine => L-Seryl-tRNA(Sec). ATP + L-Serine + tRNA(Sec) <=> AMP + Diphosphate + L-Seryl-tRNA(Sec) (R08218, EC 6.1.1.11). Catalysed by seryl-tRNA synthetase: serS.
- L-Seryl-tRNA(Sec) => L-Selenocysteinyl-tRNA(Sec). L-Seryl-tRNA(Sec) + Selenophosphoric acid <=> L-Selenocysteinyl-tRNA(Sec) + Orthophosphate (R08219, EC 2.9.1.1). Catalysed by L-seryl-tRNA(Ser) seleniumtransferase: VANGNB10_cI0693c.

Other genes on the map:
- tRNA-Ala-4: tRNA-Ala [K14218]
- tRNA-Ala-3: tRNA-Ala [K14218]
- tRNA-Ala-5: tRNA-Ala [K14218]
- tRNA-Ala-1: tRNA-Ala [K14218]
- tRNA-Ala-2: tRNA-Ala [K14218]
- tRNA-Arg-8: tRNA-Arg [K14219]
- tRNA-Arg-9: tRNA-Arg [K14219]
- tRNA-Arg-1: tRNA-Arg [K14219]
- tRNA-Arg-3: tRNA-Arg [K14219]
- tRNA-Arg-4: tRNA-Arg [K14219]
- tRNA-Arg-2: tRNA-Arg [K14219]
- tRNA-Arg-5: tRNA-Arg [K14219]
- tRNA-Arg-6: tRNA-Arg [K14219]
- tRNA-Arg-7: tRNA-Arg [K14219]
- tRNA-Asn-4: tRNA-Asn [K14220]
- tRNA-Asn-2: tRNA-Asn [K14220]
- tRNA-Asn-3: tRNA-Asn [K14220]
- tRNA-Asn-1: tRNA-Asn [K14220]
- tRNA-Asp-1: tRNA-Asp [K14221]
- tRNA-Asp-4: tRNA-Asp [K14221]
- tRNA-Asp-3: tRNA-Asp [K14221]
- tRNA-Asp-5: tRNA-Asp [K14221]
- tRNA-Asp-2: tRNA-Asp [K14221]
- tRNA-Cys-1: tRNA-Cys [K14222]
- tRNA-Cys-2: tRNA-Cys [K14222]
- tRNA-Gln-1: tRNA-Gln [K14223]
- tRNA-Gln-2: tRNA-Gln [K14223]
- tRNA-Glu-1: tRNA-Glu [K14224]
- tRNA-Glu-3: tRNA-Glu [K14224]
- tRNA-Glu-4: tRNA-Glu [K14224]
- tRNA-Glu-2: tRNA-Glu [K14224]
- tRNA-Gly-2: tRNA-Gly [K14225]
- tRNA-Gly-6: tRNA-Gly [K14225]
- tRNA-Gly-3: tRNA-Gly [K14225]
- tRNA-Gly-4: tRNA-Gly [K14225]
- tRNA-Gly-5: tRNA-Gly [K14225]
- tRNA-Gly-1: tRNA-Gly [K14225]
- tRNA-Gly-7: tRNA-Gly [K14225]
- tRNA-His-1: tRNA-His [K14226]
- tRNA-His-2: tRNA-His [K14226]
- tRNA-Ile-2: tRNA-Ile [K14227]
- tRNA-Ile-1: tRNA-Ile [K14227]
- tRNA-Ile-3: tRNA-Ile [K14227]
- tRNA-Leu-2: tRNA-Leu [K14228]
- tRNA-Leu-8: tRNA-Leu [K14228]
- tRNA-Leu-3: tRNA-Leu [K14228]
- tRNA-Leu-5: tRNA-Leu [K14228]
- tRNA-Leu-6: tRNA-Leu [K14228]
- tRNA-Leu-4: tRNA-Leu [K14228]
- tRNA-Leu-7: tRNA-Leu [K14228]
- tRNA-Leu-1: tRNA-Leu [K14228]
- tRNA-Lys-1: tRNA-Lys [K14229]
- tRNA-Lys-2: tRNA-Lys [K14229]
- tRNA-Met-4: tRNA-Met [K14230]
- tRNA-Met-6: tRNA-Met [K14230]
- tRNA-Met-2: tRNA-Met [K14230]
- tRNA-Met-3: tRNA-Met [K14230]
- tRNA-Met-1: tRNA-Met [K14230]
- tRNA-Met-7: tRNA-Met [K14230]
- tRNA-Met-8: tRNA-Met [K14230]
- tRNA-Met-5: tRNA-Met [K14230]
- tRNA-Phe-1: tRNA-Phe [K14231]
- tRNA-Phe-3: tRNA-Phe [K14231]
- tRNA-Phe-2: tRNA-Phe [K14231]
- tRNA-Pro-1: tRNA-Pro [K14232]
- tRNA-Pro-2: tRNA-Pro [K14232]
- tRNA-Pro-3: tRNA-Pro [K14232]
- tRNA-Pro-4: tRNA-Pro [K14232]
- tRNA-Ser-4: tRNA-Ser [K14233]
- tRNA-Ser-5: tRNA-Ser [K14233]
- tRNA-Ser-6: tRNA-Ser [K14233]
- tRNA-Ser-1: tRNA-Ser [K14233]
- tRNA-Ser-2: tRNA-Ser [K14233]
- tRNA-Ser-3: tRNA-Ser [K14233]
- tRNA-Thr-6: tRNA-Thr [K14234]
- tRNA-Thr-1: tRNA-Thr [K14234]
- tRNA-Thr-3: tRNA-Thr [K14234]
- tRNA-Thr-5: tRNA-Thr [K14234]
- tRNA-Thr-4: tRNA-Thr [K14234]
- tRNA-Thr-2: tRNA-Thr [K14234]
- tRNA-Trp-1: tRNA-Trp [K14235]
- tRNA-Trp-2: tRNA-Trp [K14235]
- tRNA-Tyr-1: tRNA-Tyr [K14236]
- tRNA-Tyr-2: tRNA-Tyr [K14236]
- tRNA-Tyr-5: tRNA-Tyr [K14236]
- tRNA-Tyr-3: tRNA-Tyr [K14236]
- tRNA-Tyr-4: tRNA-Tyr [K14236]
- tRNA-Val-1: tRNA-Val [K14237]
- tRNA-Val-4: tRNA-Val [K14237]
- tRNA-Val-2: tRNA-Val [K14237]
- tRNA-Val-3: tRNA-Val [K14237]
